L-proline biosynthesis in Nitrosococcus oceani ATCC 19707

Class: Amino-acid biosynthesis. Proteins placed by automatic annotation (unreviewed entries).

Sub-pathway: L-proline from L-glutamate 5-semialdehyde
Step 1 of 1: pyrroline-5-carboxylate reductase (EC 1.5.1.2). Genes: proC (Noc_3002, Q3J6V2)
  L-proline + NADP(+) = (S)-1-pyrroline-5-carboxylate + NADPH + 2 H(+) [RHEA:14109]
  L-proline + NAD(+) = (S)-1-pyrroline-5-carboxylate + NADH + 2 H(+) [RHEA:14105]

Not placed at a step:
Other members. Genes: Noc_1711 (Q3JAG3)
